Phenazine biosynthesis - Ramlibacter tataouinensis
KEGG pathway rta00405
Organism: Ramlibacter tataouinensis (Prokaryotes > Bacteria > Betaproteobacteria > Ramlibacter)
The steps and any description are KEGG's general ones. This genome's genes are matched to them by orthology.
Class: Metabolism > Biosynthesis of other secondary metabolites

Reactions
5-Methylphenazine-1-carboxylate => Pyocyanine. 5-Methylphenazine-1-carboxylate + NADH + Oxygen <=> Pyocyanine + NAD+ + CO2 + H2O (R11346, EC 1.14.13.218). Catalysed by 5-methylphenazine-1-carboxylate 1-monooxygenase: Rta_23930.
Chorismate => Anthranilate. Chorismate + L-Glutamine <=> Anthranilate + Pyruvate + L-Glutamate (R00986, EC 4.1.3.27). Catalysed by anthranilate synthase component I: trpE (Rta_35840); anthranilate synthase component II: trpG (Rta_35830).
Phenazine-1-carboxylate => 1-Hydroxyphenazine. Phenazine-1-carboxylate + NADH + Oxygen + H+ <=> 1-Hydroxyphenazine + NAD+ + CO2 + H2O (R11578, EC 1.14.13.218). Catalysed by 5-methylphenazine-1-carboxylate 1-monooxygenase: Rta_23930.
